A KEGG organism pathway
Organism: Ferroplasma acidarmanus (Prokaryotes > Archaea > Thermoplasmatota > Ferroplasma)
Genes are placed on KEGG's reference pathway by orthology. The organism may not use every step.

[Reactions]
  Sphingosine 1-phosphate => Ethanolamine phosphate. Sphingosine 1-phosphate <=> Ethanolamine phosphate + Hexadecenal (R06516, EC 4.1.2.27). Catalysed by sphinganine-1-phosphate aldolase: FACI_IFERC01G1858.
  Sphinganine 1-phosphate => Ethanolamine phosphate. Sphinganine 1-phosphate <=> Ethanolamine phosphate + Hexadecanal (R02464, EC 4.1.2.27). Catalysed by sphinganine-1-phosphate aldolase: FACI_IFERC01G1858.
  Lactosylceramide => Glucosylceramide. Lactosylceramide + H2O <=> Glucosylceramide + D-Galactose (R03355, EC 3.2.1.23). Catalysed by beta-galactosidase: FACI_IFERC01G0136, FACI_IFERC01G1310.

The pathway described above: Sphingolipid metabolism - Ferroplasma acidarmanus
KEGG pathway fac00600
Class: Metabolism > Lipid metabolism
